DNA replication in Helicobacter pylori G27

Class: Genetic information processing. Proteins placed by automatic annotation (unreviewed entries).

Member: ribonucleoside-diphosphate reductase (EC 1.17.4.1). Genes: HPG27_638 (B5Z748), HPG27_1032 (B5Z886)
  a 2'-deoxyribonucleoside 5'-diphosphate + [thioredoxin]-disulfide + H2O = a ribonucleoside 5'-diphosphate + [thioredoxin]-dithiol [RHEA:23252]
